# Amino acid metabolism > biosynthesis > shikimate family > phenylalanine and tyrosine > arogenate dehydrogenase (ADH)

Organism: Cenchrus purpureus
Source: MapMan bin assignment (PLAZA 5.0)

Genes assigned to this bin (4):
GWHGAORA028869 GWHGAORA028872 GWHGAORA057687 GWHGAORA057689

Identifier: 4.1.5.2.3
Parent bin: Amino acid metabolism > biosynthesis > shikimate family > phenylalanine and tyrosine
